# Protein biosynthesis > ribosome biogenesis > large ribosomal subunit (LSU) > LSU processome > pre-60S ribosomal subunit nuclear assembly > PES-BOP1-WDR12 (PeBoW) complex > component WDR12

Organism: Oryza alta
Source: MapMan bin assignment (PLAZA 5.0)

Genes assigned to this bin (2):
- GWHGAZTO092418
- GWHGAZTO044892

Identifier: 17.1.2.2.1.10.3
Parent bin: Protein biosynthesis > ribosome biogenesis > large ribosomal subunit (LSU) > LSU processome > pre-60S ribosomal subunit nuclear assembly > PES-BOP1-WDR12 (PeBoW) complex
